2796361.3 (emmamglass/ProbioticsAndWomensHealth): Methane metabolism
Organism: Kingella bonacorsii
5 reactions and 7 genes.
The model file names no subsystems; reactions are grouped by the subsystem or pathway that their identifiers have in BiGG, VMH, KEGG or MetaCyc, so a group may be only a fragment of its pathway.
The model names genes by KEGG entries, such as koa:H3L93_07205. These are probably homologs, not this organism's own genes.

reaction | equation | compartment | EC | gene rule | PMID
rxn15964_c: 5,10-methylenetetrahydromethanopterin:glycine hydroxymethyltransferase | H4MPT + L-Serine <-> 5,10-Methylenetetrahydromethanopterin + H2O + Glycine | cytosol | 2.1.2.-, 2.1.2.1 | koa:H3L93_07205 or roo:G5S37_21940 | -
rxn31335_c: Fructose-Bisphosphate Aldolase, Putative | Glycerone-phosphate + Glyceraldehyde3-phosphate <-> D-fructose-1,6-bisphosphate | cytosol | 4.1.2.13 | koa:H3L93_10615 | -
rxn31218_c: Fructose-1,6-Bisphosphatase, Putative / D-Fructose-1,6-Bisphosphate 1-Phosphohydrolase, Putative / Fbpase, Putative | D-fructose-1,6-bisphosphate + H2O <-> Phosphate + D-fructose-6-phosphate | cytosol | 3.1.3.11 | koa:H3L93_00675 | -
rxn07849_c: rxn07849 | Formylmethanofuran + H2O <-> Methanofuran + Formate | cytosol | 1.2.99.5 | has:Halsa_2209 or mmet:MCMEM_1320 | -
rxn33750_c: Formate dehydrogenase (NADP+) | NADP + Formate -> NADPH + CO2 | cytosol | 1.17.1.10, 1.2.1.43 | gme:Gmet_3022 | -

Genes: koa:H3L93_07205, roo:G5S37_21940, koa:H3L93_00675, koa:H3L93_10615, has:Halsa_2209, mmet:MCMEM_1320, gme:Gmet_3022